# Purine metabolism - Pelolinea submarina
KEGG pathway psub00230
Organism: Pelolinea submarina (Prokaryotes > Bacteria > Chloroflexota > Pelolinea)
Projected from a reference pathway through KEGG orthologs, so not all of it need apply to this organism.
Class: Metabolism > Nucleotide metabolism

[Guanine ribonucleotide biosynthesis, IMP => GDP,GTP (module M00050, complete in this genome)]
1. IMP => Xanthosine 5'-phosphate. IMP + NAD+ + H2O <=> Xanthosine 5'-phosphate + NADH + H+ (R01130, EC 1.1.1.205). Catalysed by IMP dehydrogenase: Pelsub_P0669.
2. Xanthosine 5'-phosphate => GMP. ATP + Xanthosine 5'-phosphate + Ammonia <=> AMP + Diphosphate + GMP (R01230, EC 6.3.5.2). Catalysed by GMP synthase (glutamine-hydrolysing): Pelsub_P0359. Alternatively: ATP + Xanthosine 5'-phosphate + L-Glutamine + H2O <=> AMP + Diphosphate + GMP + L-Glutamate (R01231, EC 6.3.5.2). Catalysed by GMP synthase (glutamine-hydrolysing): Pelsub_P0359.
3. GMP <=> GDP. ATP + GMP <=> ADP + GDP (R00332, EC 2.7.4.8). Catalysed by guanylate kinase: Pelsub_P2689.
4. GDP <=> GTP. ATP + GDP <=> ADP + GTP (R00330, EC 2.7.4.6). Catalysed by nucleoside-diphosphate kinase: Pelsub_P1692.

[Adenine ribonucleotide biosynthesis, IMP => ADP,ATP (module M00049, complete in this genome)]
1. IMP => N6-(1,2-Dicarboxyethyl)-AMP. GTP + IMP + L-Aspartate <=> GDP + Orthophosphate + N6-(1,2-Dicarboxyethyl)-AMP (R01135, EC 6.3.4.4). Catalysed by adenylosuccinate synthase: Pelsub_P0405.
2. N6-(1,2-Dicarboxyethyl)-AMP => AMP. N6-(1,2-Dicarboxyethyl)-AMP <=> Fumarate + AMP (R01083, EC 4.3.2.2). Catalysed by adenylosuccinate lyase: Pelsub_P0406.
3. AMP <=> ADP. ATP + AMP <=> 2 ADP (R00127, EC 2.7.4.3). Catalysed by adenylate kinase: Pelsub_P2471.
4. ADP <=> ATP. ATP + NDP <=> ADP + Nucleoside triphosphate (R00331, EC 2.7.4.6). Catalysed by nucleoside-diphosphate kinase: Pelsub_P1692.

[Deoxyribonucleotide biosynthesis, ADP/GDP/CDP/UDP => dATP/dGTP/dCTP/dUTP (module M00053, partly present)]
1. ADP => dADP. dADP + Thioredoxin disulfide + H2O <=> Thioredoxin + ADP (R02017, EC 1.17.4.1). Catalysed by ribonucleoside-diphosphate reductase alpha chain: Pelsub_P1326.
2. dADP <=> dATP. ATP + dADP <=> ADP + dATP (R01137, EC 2.7.4.6). Catalysed by nucleoside-diphosphate kinase: Pelsub_P1692.
3. New starting compound: GDP => dGDP. dGDP + Thioredoxin disulfide + H2O <=> GDP + Thioredoxin (R02019, EC 1.17.4.1). Catalysed by ribonucleoside-diphosphate reductase alpha chain: Pelsub_P1326.
4. dGDP <=> dGTP. ATP + dGDP <=> ADP + dGTP (R01857, EC 2.7.4.6). Catalysed by nucleoside-diphosphate kinase: Pelsub_P1692.
5. New starting compound: CDP => dCDP. dCDP + Thioredoxin disulfide + H2O <=> Thioredoxin + CDP (R02024, EC 1.17.4.1). Catalysed by ribonucleoside-diphosphate reductase alpha chain: Pelsub_P1326.
6. dCDP => dCTP. ATP + dCDP <=> ADP + dCTP (R02326, EC 2.7.4.6). Catalysed by nucleoside-diphosphate kinase: Pelsub_P1692.
7. New starting compound: UDP => dUDP. dUDP + Thioredoxin disulfide + H2O <=> Thioredoxin + UDP (R02018, EC 1.17.4.1). Catalysed by ribonucleoside-diphosphate reductase alpha chain: Pelsub_P1326.
8. dUDP => dUTP. ATP + dUDP <=> ADP + dUTP (R02331, EC 2.7.4.6). Catalysed by nucleoside-diphosphate kinase: Pelsub_P1692.

[Adenine ribonucleotide degradation, AMP => Urate (module M00958, partly present)]
1. AMP => IMP. Reaction R00181. No gene is listed for this step.
2. IMP => Inosine. IMP + H2O <=> Inosine + Orthophosphate (R01126, EC 3.1.3.5). Catalysed by 5'-nucleotidase: Pelsub_P1025; 5'/3'-nucleotidase: Pelsub_P0072, Pelsub_P0157.
3. From the substrate of step 1: AMP => Adenosine. AMP + H2O <=> Adenosine + Orthophosphate (R00183, EC 3.1.3.5). Catalysed by 5'-nucleotidase: Pelsub_P1025; 5'/3'-nucleotidase: Pelsub_P0072, Pelsub_P0157.
4. Adenosine => Inosine. Adenosine + H2O <=> Inosine + Ammonia (R01560, EC 3.5.4.4). Catalysed by adenosine deaminase: Pelsub_P1455; purine-nucleoside/S-methyl-5'-thioadenosine phosphorylase / adenosine deaminase: Pelsub_P1707.
5. Inosine <=> Hypoxanthine. Inosine + Orthophosphate <=> Hypoxanthine + alpha-D-Ribose 1-phosphate (R01863, EC 2.4.2.1). Catalysed by purine-nucleoside phosphorylase: Pelsub_P1414; purine-nucleoside phosphorylase: Pelsub_P0830; purine-nucleoside/S-methyl-5'-thioadenosine phosphorylase / adenosine deaminase: Pelsub_P1707.
6. Hypoxanthine => Xanthine. Reaction R01768 or R01769. No gene is listed for this step.
7. Xanthine => Urate. Reaction R02103 or R02107. No gene is listed for this step.

[Guanine ribonucleotide degradation, GMP => Urate (module M00959, partly present)]
1. GMP => Guanosine. GMP + H2O <=> Guanosine + Orthophosphate (R01227, EC 3.1.3.5). Catalysed by 5'-nucleotidase: Pelsub_P1025; 5'/3'-nucleotidase: Pelsub_P0072, Pelsub_P0157.
2. Guanosine <=> Guanine. Guanosine + Orthophosphate <=> Guanine + alpha-D-Ribose 1-phosphate (R02147, EC 2.4.2.1). Catalysed by purine-nucleoside phosphorylase: Pelsub_P1414; purine-nucleoside phosphorylase: Pelsub_P0830; purine-nucleoside/S-methyl-5'-thioadenosine phosphorylase / adenosine deaminase: Pelsub_P1707.
3. Guanine => Xanthine. Reaction R01676. No gene is listed for this step.
4. Xanthine => Urate. Reaction R02103 or R02107. No gene is listed for this step.

[Further reactions]
* 1-(5'-Phosphoribosyl)-5-amino-4-(N-succinocarboxamide)-imidazole <=> 1-(5'-Phosphoribosyl)-5-amino-4-imidazolecarboxamide. 1-(5'-Phosphoribosyl)-5-amino-4-(N-succinocarboxamide)-imidazole <=> Fumarate + 1-(5'-Phosphoribosyl)-5-amino-4-imidazolecarboxamide (R04559, EC 4.3.2.2). Catalysed by adenylosuccinate lyase: Pelsub_P0406.
* D-Ribose 5-phosphate => 5-Phospho-alpha-D-ribose 1-diphosphate. ATP + D-Ribose 5-phosphate <=> AMP + 5-Phospho-alpha-D-ribose 1-diphosphate (R01049, EC 2.7.6.1). Catalysed by ribose-phosphate pyrophosphokinase: Pelsub_P0522.
* 1-(5'-Phosphoribosyl)-5-amino-4-imidazolecarboxamide <=> 5-Amino-4-imidazolecarboxyamide. 1-(5'-Phosphoribosyl)-5-amino-4-imidazolecarboxamide + Diphosphate <=> 5-Amino-4-imidazolecarboxyamide + 5-Phospho-alpha-D-ribose 1-diphosphate (R04378, EC 2.4.2.7). Catalysed by adenine phosphoribosyltransferase: Pelsub_P0722.
* Adenine => Hypoxanthine. Adenine + H2O <=> Hypoxanthine + Ammonia (R01244, EC 3.5.4.2). Catalysed by adenine deaminase: Pelsub_P2280, Pelsub_P2282; adenine deaminase: Pelsub_P2927.
* Hypoxanthine => IMP. IMP + Diphosphate <=> Hypoxanthine + 5-Phospho-alpha-D-ribose 1-diphosphate (R01132, EC 2.4.2.8). Catalysed by hypoxanthine phosphoribosyltransferase: Pelsub_P0404, Pelsub_P2177.
* Adenine <=> Deoxyadenosine. Deoxyadenosine + Orthophosphate <=> Adenine + 2-Deoxy-D-ribose 1-phosphate (R02557, EC 2.4.2.1). Catalysed by purine-nucleoside phosphorylase: Pelsub_P1414; purine-nucleoside phosphorylase: Pelsub_P0830.
* Deoxyadenosine => dAMP. ATP + Deoxyadenosine <=> ADP + dAMP (R02089, EC 2.7.1.76). Catalysed by deoxyadenosine/deoxycytidine kinase: Pelsub_P0303, Pelsub_P1321.
* dAMP <=> dADP. ATP + dAMP <=> ADP + dADP (R01547, EC 2.7.4.3). Catalysed by adenylate kinase: Pelsub_P2471.
* dAMP <=> Deoxyadenosine. dAMP + H2O <=> Deoxyadenosine + Orthophosphate (R02088, EC 3.1.3.5). Catalysed by 5'-nucleotidase: Pelsub_P1025; 5'/3'-nucleotidase: Pelsub_P0072, Pelsub_P0157.
* Deoxyadenosine => Deoxyinosine. Deoxyadenosine + H2O <=> Deoxyinosine + Ammonia (R02556, EC 3.5.4.4). Catalysed by adenosine deaminase: Pelsub_P1455.
* Deoxyinosine <=> Hypoxanthine. Deoxyinosine + Orthophosphate <=> Hypoxanthine + 2-Deoxy-D-ribose 1-phosphate (R02748, EC 2.4.2.1). Catalysed by purine-nucleoside phosphorylase: Pelsub_P1414; purine-nucleoside phosphorylase: Pelsub_P0830.
* AMP <=> Adenine. AMP + Diphosphate <=> Adenine + 5-Phospho-alpha-D-ribose 1-diphosphate (R00190, EC 2.4.2.7). Catalysed by adenine phosphoribosyltransferase: Pelsub_P0722.
* Adenosine <=> AMP. ATP + Adenosine <=> ADP + AMP (R00185, EC 2.7.1.20). Catalysed by adenosine kinase: Pelsub_P2157.
* Adenosine <=> Adenine. Adenosine + Orthophosphate <=> Adenine + alpha-D-Ribose 1-phosphate (R01561, EC 2.4.2.1). Catalysed by purine-nucleoside phosphorylase: Pelsub_P1414; purine-nucleoside phosphorylase: Pelsub_P0830; purine-nucleoside/S-methyl-5'-thioadenosine phosphorylase / adenosine deaminase: Pelsub_P1707.
* Xanthine => Xanthosine 5'-phosphate. Xanthosine 5'-phosphate + Diphosphate <=> Xanthine + 5-Phospho-alpha-D-ribose 1-diphosphate (R02142, EC 2.4.2.22, 2.4.2.8). Catalysed by hypoxanthine phosphoribosyltransferase: Pelsub_P0404, Pelsub_P2177; xanthine phosphoribosyltransferase: Pelsub_P0198.
* Xanthosine 5'-phosphate => Xanthosine. Xanthosine 5'-phosphate + H2O <=> Xanthosine + Orthophosphate (R02719, EC 3.1.3.5). Catalysed by 5'-nucleotidase: Pelsub_P1025; 5'/3'-nucleotidase: Pelsub_P0072, Pelsub_P0157.
* Xanthosine <=> Xanthine. Xanthosine + Orthophosphate <=> Xanthine + alpha-D-Ribose 1-phosphate (R02297, EC 2.4.2.1). Catalysed by purine-nucleoside phosphorylase: Pelsub_P1414; purine-nucleoside phosphorylase: Pelsub_P0830.
* Carbamoyl phosphate => HCO3- + Ammonia. ATP + Ammonia + HCO3- <=> ADP + Carbamoyl phosphate + H2O (R00150, EC 2.7.2.2). Catalysed by carbamate kinase: Pelsub_P2196.
* ADP => P1,P4-Bis(5'-adenosyl)tetraphosphate. ADP + ATP <=> Orthophosphate + P1,P4-Bis(5'-adenosyl)tetraphosphate (R00126, EC 2.7.7.53). Catalysed by ATP adenylyltransferase: Pelsub_P0131.
* ATP => 3',5'-Cyclic AMP. ATP <=> 3',5'-Cyclic AMP + Diphosphate (R00089, EC 4.6.1.1). Catalysed by adenylate cyclase, class 2: Pelsub_P0142.
* ATP => dATP. ATP + Formate <=> dATP + CO2 + H2O (R11634, EC 1.1.98.6). Catalysed by ribonucleoside-triphosphate reductase (formate): Pelsub_P0327.
* Guanine => GMP. GMP + Diphosphate <=> Guanine + 5-Phospho-alpha-D-ribose 1-diphosphate (R01229, EC 2.4.2.22, 2.4.2.8). Catalysed by hypoxanthine phosphoribosyltransferase: Pelsub_P0404, Pelsub_P2177; xanthine phosphoribosyltransferase: Pelsub_P0198.
* dGTP => dGMP. dGTP + H2O <=> dGMP + Diphosphate (R01855, EC 3.6.1.-). Catalysed by XTP/dITP diphosphohydrolase: Pelsub_P0553.
* dGMP <=> Deoxyguanosine. dGMP + H2O <=> Deoxyguanosine + Orthophosphate (R01968, EC 3.1.3.5). Catalysed by 5'-nucleotidase: Pelsub_P1025; 5'/3'-nucleotidase: Pelsub_P0072, Pelsub_P0157.
* dGMP <=> dGDP. ATP + dGMP <=> ADP + dGDP (R02090, EC 2.7.4.8). Catalysed by guanylate kinase: Pelsub_P2689.
* N6-Succino-2-amino-2'-deoxyadenylate => dZMP. N6-Succino-2-amino-2'-deoxyadenylate <=> dZMP + Fumarate (R12851, EC 4.3.2.2). Catalysed by adenylosuccinate lyase: Pelsub_P0406.
* dZMP => dZDP. dZMP + ATP <=> dZDP + ADP (R12852, EC 2.7.4.8). Catalysed by guanylate kinase: Pelsub_P2689.
* dZDP => dZTP. dZDP + ATP <=> dZTP + ADP (R12853, EC 2.7.4.6). Catalysed by nucleoside-diphosphate kinase: Pelsub_P1692.
* Deoxyguanosine <=> Guanine. Deoxyguanosine + Orthophosphate <=> Guanine + 2-Deoxy-D-ribose 1-phosphate (R01969, EC 2.4.2.1). Catalysed by purine-nucleoside phosphorylase: Pelsub_P1414; purine-nucleoside phosphorylase: Pelsub_P0830.
* GTP => Guanosine 3'-diphosphate 5'-triphosphate. ATP + GTP <=> AMP + Guanosine 3'-diphosphate 5'-triphosphate (R00429, EC 2.7.6.5). Catalysed by GTP diphosphokinase / guanosine-3',5'-bis(diphosphate) 3'-diphosphatase: Pelsub_P1852.
* Guanosine 3',5'-bis(diphosphate) <=> GDP. Guanosine 3',5'-bis(diphosphate) + H2O <=> GDP + Diphosphate (R00336, EC 3.1.7.2). Catalysed by GTP diphosphokinase / guanosine-3',5'-bis(diphosphate) 3'-diphosphatase: Pelsub_P1852.
* GTP => 3',5'-Cyclic GMP. GTP <=> 3',5'-Cyclic GMP + Diphosphate (R00434, EC 4.6.1.1). Catalysed by adenylate cyclase, class 2: Pelsub_P0142.
* GTP => dGTP. GTP + Formate <=> dGTP + CO2 + H2O (R11633, EC 1.1.98.6). Catalysed by ribonucleoside-triphosphate reductase (formate): Pelsub_P0327.
* IDP <=> ITP. ATP + IDP <=> ADP + ITP (R00722, EC 2.7.4.6). Catalysed by nucleoside-diphosphate kinase: Pelsub_P1692.
* ITP => IMP. ITP + H2O <=> IMP + Diphosphate (R00720, EC 3.6.1.66). Catalysed by XTP/dITP diphosphohydrolase: Pelsub_P0553.
* ADP-ribose => D-Ribose 5-phosphate. ADP-ribose + H2O <=> AMP + D-Ribose 5-phosphate (R01054, EC 3.6.1.13, 3.6.1.-). Catalysed by ADP-ribose diphosphatase: Pelsub_P0693.
* alpha-D-Ribose 1-phosphate <=> D-Ribose 5-phosphate (R01057, EC 5.4.2.7). Catalysed by phosphopentomutase: Pelsub_P2349.
* XTP => Xanthosine 5'-phosphate. XTP + H2O <=> Xanthosine 5'-phosphate + Diphosphate (R02720, EC 3.6.1.66). Catalysed by XTP/dITP diphosphohydrolase: Pelsub_P0553.
* dIDP <=> dITP. ATP + dIDP <=> ADP + dITP (R03530, EC 2.7.4.6). Catalysed by nucleoside-diphosphate kinase: Pelsub_P1692.
* dITP => 2'-Deoxyinosine 5'-phosphate. dITP + H2O <=> 2'-Deoxyinosine 5'-phosphate + Diphosphate (R03531, EC 3.6.1.66). Catalysed by XTP/dITP diphosphohydrolase: Pelsub_P0553.
* 3'-AMP => Adenosine. 3'-AMP + H2O <=> Adenosine + Orthophosphate (R01562, EC 3.1.3.6). Catalysed by 5'/3'-nucleotidase: Pelsub_P0072, Pelsub_P0157.
* Guanosine 3'-phosphate => Guanosine. Guanosine 3'-phosphate + H2O <=> Guanosine + Orthophosphate (R02148, EC 3.1.3.6). Catalysed by 5'/3'-nucleotidase: Pelsub_P0072, Pelsub_P0157.
* Adenylyl sulfate => P1,P4-Bis(5'-adenosyl)tetraphosphate. Adenylyl sulfate + ATP <=> Sulfate + P1,P4-Bis(5'-adenosyl)tetraphosphate (R01618, EC 2.7.7.53). Catalysed by ATP adenylyltransferase: Pelsub_P0131.

[Modules complete in this genome]
* Adenine ribonucleotide biosynthesis, IMP => ADP,ATP (M00049)
* Guanine ribonucleotide biosynthesis, IMP => GDP,GTP (M00050)
* PRPP biosynthesis, ribose-5P => PRPP (M00005)
